Organism: Aegilops tauschii

Inferred computationally, by protein orthology, from the curated rice pathway; names of forms and residue numbers follow that pathway's proteins.

Steps (the source gives no order; links and order are inferred where one step's product is used by another), forming a cycle whose starting point here is arbitrary:

1. Fe(III)-DMA influx through YSL15 membrane transporter
Inputs: Fe(III)-DMA [extracellular region]
Outputs: Fe(III)-DMA [cytosol]
Where:
  Fe(III)-DMA = complex of 2'-deoxymugineic acid, Fe3+
Leads to: step 2

2. Export of Fe(III)-DMA from xylem cell to extracellular space
Inputs: Fe(III)-DMA [cytosol]
Outputs: Fe(III)-DMA [extracellular region]
Leads to: step 1, step 3

3. Import of Fe(III)-DMA from extracellular space to phloem cell
Inputs: Fe(III)-DMA [extracellular region]
Outputs: Fe(III)-DMA [cytosol]
Leads to: step 2

4. Export of Fe(II)-NA from xylem cell to extracellular space
Inputs: Fe(II)-NA [cytosol]
Outputs: Fe(II)-NA [extracellular region]
Where:
  Fe(II)-NA = complex of nicotianamine, Fe2+
  nicotianamine = (S,S,S)-nicotianamine
Leads to: step 5

5. Import of Fe(II)-NA from extracelluar space to phloem cell
Inputs: Fe(II)-NA [extracellular region]
Outputs: Fe(II)-NA [cytosol]
Catalyst: LOC109769921 [plasma membrane], iron-nicotianamine transmembrane transporter activity
Leads to: step 4

6. DMA efflux mediated by TOM1
Inputs: 2'-deoxymugineic acid [cytosol]
Outputs: 2'-deoxymugineic acid [extracellular region]
Catalyst: Homologues of TOM1 [plasma membrane], transmembrane transporter activity
Where:
  Homologues of TOM1 = any of AET4Gv20269800, LOC109776014

7. Fe(II) influx through IRT1 membrane transporter
Inputs: Fe2+ [extracellular region]
Outputs: Fe2+ [cytosol]

8. Fe(II) influx through IRT2 membrane transporter
Inputs: Fe2+ [extracellular region]
Outputs: Fe2+ [cytosol]
Catalyst: Homologues of IRT1 [plasma membrane], zinc ion transmembrane transporter activity
Where:
  Homologues of IRT1 = any of AET7Gv20263500, LOC109766736

9. Fe(II) influx through NRAMP1 membrane transporter
Inputs: Fe2+ [extracellular region]
Outputs: Fe2+ [cytosol]
Catalyst: AET7Gv20813500 [plasma membrane], iron ion transmembrane transporter activity

10. Export of Fe(II) from xylem cell to extracellular space
Inputs: Fe2+ [cytosol]
Outputs: Fe2+ [extracellular region]

11. Import of Fe(II) from extracellular space to phloem cell
Inputs: Fe2+ [extracellular region]
Outputs: Fe2+ [cytosol]
Catalyst: Homologues of IRT1 [plasma membrane], zinc ion transmembrane transporter activity

12. DMA efflux mediated by TOM2
Inputs: 2'-deoxymugineic acid [cytosol]
Outputs: 2'-deoxymugineic acid [extracellular region]
Catalyst: LOC109768663 [plasma membrane], transmembrane transporter activity

Participating genes (7): AET4Gv20269800, AET7Gv20263500, AET7Gv20813500, LOC109766736, LOC109768663, LOC109769921, LOC109776014

Name of the pathway: Iron uptake and transport in root vascular system
Plant Reactome R-ATA-9025727; GO: iron ion transport (GO:0006826)

Parent pathway: Response to iron deficiency